Regulation of glycolysis by fructose 2,6-bisphosphate metabolism

Organism: Sus scrofa
Source: Reactome R-SSC-9634600; GO: obsolete regulation of glycolytic process through fructose-6-phosphate (GO:1904538)

Inferred computationally, by protein orthology, from the curated human pathway; names of forms and residue numbers follow that pathway's proteins.

Part of: Glycolysis

References, PMID: 7574501

Steps (the source gives no order; links and order are inferred where one step's product is used by another):

Step 1: PFKFKB dimer phosphorylates Fru(6)P
Fru(6)P + ATP -> ADP + H+ + D-Fructose 2,6-bisphosphate
Location: cytosol
Enzyme or catalyst: PFKFB dimers, 6-phosphofructo-2-kinase activity (active unit: PFKFB monomers) (EC 2.7.1.105)
Positive regulators: D-Fructose 2,6-bisphosphate
Where:
  Fru(6)P = beta-D-fructofuranose 6-phosphate(2-)
  D-Fructose 2,6-bisphosphate = beta-D-fructofuranose 2,6-bisphosphate(4-)
  PFKFB dimers = any of PFKFB1 dimer, PFKFB2 dimer, PFKFB3 dimer, PFKFB4 dimer
  PFKFB1 dimer = complex of 2 PFKFB1
  PFKFB2 dimer = complex of 2 PFKFB2
  PFKFB3 dimer = complex of 2 PFKFB3
  PFKFB4 dimer = complex of 2 PFKFB4
References, PMID: 9464277, 10095107, 15896703, 7574501, 3052289, 2837207
Follows, from another pathway: GPI dimer isomerizes G6P (in Glycolysis)
Leads to: step 2

Step 2: PFKFKB dimer dephosphorylates fructose 2,6-bisphosphate
H2O + D-Fructose 2,6-bisphosphate -> Fru(6)P + Pi
Location: cytosol
Enzyme or catalyst: p-PFKFB1 dimer, fructose-2,6-bisphosphate 2-phosphatase activity (EC 3.1.3.46)
Where:
  p-PFKFB1 dimer = complex of 2 p-S33-PFKFB1
  p-S33-PFKFB1: with O-phospho-L-serine at 33
References, PMID: 7574501
Leads to: step 1

Participating genes (4): PFKFB1, PFKFB2, PFKFB3, PFKFB4